Organism: Chenopodium quinoa
Source: MapMan bin assignment (MapMan store resource 546)

Genes assigned to this bin (2):
- yp_009561127.1
- aur62042345-ra

MapMan bin: RNA processing > organelle machinery > pre-RNA splicing > mitochondrial RNA splicing > maturase (MatR)
Identifier: 16.6.1.2.1
Parent bin: RNA processing > organelle machinery > pre-RNA splicing > mitochondrial RNA splicing
